Organism: Paenibacillus faecis. Proteins placed by automatic annotation (unreviewed entries).

Sub-pathway: AMP from IMP
Step 1 of 2: adenylosuccinate synthase (EC 6.3.4.4). Genes: purA (FRY98_16970, A0A5D0CTR1)
  IMP + L-aspartate + GTP = N(6)-(1,2-dicarboxyethyl)-AMP + GDP + phosphate + 2 H(+) [RHEA:15753]
Step 2 of 2: adenylosuccinate lyase (EC 4.3.2.2). Genes: purB (FRY98_22160, A0A5D0CL07)
  N(6)-(1,2-dicarboxyethyl)-AMP = fumarate + AMP [RHEA:16853]
  (2S)-2-[5-amino-1-(5-phospho-beta-D-ribosyl)imidazole-4-carboxamido]succinate = 5-amino-1-(5-phospho-beta-D-ribosyl)imidazole-4-carboxamide + fumarate [RHEA:23920]

Pathway: AMP biosynthesis via de novo pathway (purine metabolism) in Paenibacillus faecis.
